One subsystem of EMBL GEMs Anoxybacillus tepidamans PS2, a genome-scale metabolic model of Anoxybacillus tepidamans PS2: 12 reactions and 9 genes.
The model file names no subsystems; reactions are grouped by the subsystem or pathway that their identifiers have in BiGG, VMH, KEGG or MetaCyc, so a group may be only a fragment of its pathway.

reaction | equation | compartment | EC | gene rule | PMID
Aldehyde dehydrogenase  propanal  NAD | H2O + NAD+ + Propanal → 2 H+ + NADH + Propionate (n-C3:0) | cytosol | - | WP_027409080.1 | -
Arabinose reductase | L-Arabinose + H+ + NADPH ⇌ NADP+ + L Arabinitol | cytosol | 1.1.1.2, 1.1.1.21 | WP_027410510.1 | -
Beta glucosidase  cellobiose | H2O + Cellobiose → 2 D-Glucose | extracellular space | 3.2.1.21, 3.2.1.74 | WP_035097764.1 | -
Beta glucosidase  methyl alpha D glucoside | H2O + Alpha Methyl D glucoside → D-Glucose + Methanol | extracellular space | 3.2.1.21 | WP_035097764.1 | -
Beta glucosidase | H2O + Beta Methylglucoside → D-Glucose + Methanol | extracellular space | 3.2.1.21 | WP_035097764.1 | -
FORAMD | H2O + Formamide → Formate + Ammonium | cytosol | 3.5.1.49 | - | -
Glyoxalate carboligase | 2 Glyoxylate + H+ → CO2 + 2 Hydroxy 3 oxopropanoate | cytosol | 4.1.1.47 | - | -
2 hydroxy 3 oxopropionate reductase  NAD | (R)-Glycerate + NAD+ ⇌ H+ + NADH + 2 Hydroxy 3 oxopropanoate | cytosol | 1.1.1, 1.1.1.60 | WP_084278849.1 | -
Gluconokinase | ATP + D Gluconate → 6-Phospho-D-gluconate + ADP + H+ | cytosol | 2.7.1.12 | WP_027409680.1 | -
Inositol catabolic reactions  lumped | ATP + 2-Inosose → ADP + Dihydroxyacetone phosphate + 2 H+ + Malonate semialdehyde | cytosol | - | - | -
Maltodextrin glucosidase  dextrin | 2 H2O + Dextrin → 2 D-Glucose | cytosol | - | WP_027409821.1 | -
Succinate dehydrogenase | FADH2 [cytosol] + 2 H+ [extracellular space] + Menaquinone 7 [cytosol] → FAD [cytosol] + 2 H+ [cytosol] + Menaquinol 7 [cytosol] | several | - | WP_027409516.1 and WP_027409517.1 and WP_027409518.1 | -

Subsystem: Carbohydrates and related molecules